# SIDT2
Organism: Homo sapiens
Evidence: text mining, prediction, high-throughput screens or automatic expansion of pathway diagrams; not curated as such by hand
Identifier: Q8NBJ9
Protein name: SID1 transmembrane family member 2

Text-mined or predicted regulation:
- Transcription factors without a cited paper, each regulates transcription of SIDT2: CTCF [ENCODE-proximal, PAZAR, DoRothEA confidence D]; EGR1, ESR1, ETS1, FOXA1, FOXP1, GATA3, STAT1, TFAP2C [PAZAR, DoRothEA confidence D]; ZNF207 [ReMap, DoRothEA confidence D]